Phosphatidylglycerol biosynthesis in Halalkalibacter akibai JCM 9157

Class: Phospholipid metabolism. Proteins placed by automatic annotation (unreviewed entries).

Sub-pathway: phosphatidylglycerol from CDP-diacylglycerol
Step 1 of 2: CDP-diacylglycerol--glycerol-3-phosphate 1-phosphatidyltransferase (EC 2.7.8.5). Genes: JCM9157_1743 (W4QRW8)
  a CDP-1,2-diacyl-sn-glycerol + sn-glycerol 3-phosphate = a 1,2-diacyl-sn-glycero-3-phospho-(1'-sn-glycero-3'-phosphate) + CMP + H(+) [RHEA:12593]
